1-deoxy-D-xylulose 5-phosphate biosynthesis in Sinomonas humi

Class: Metabolic intermediate biosynthesis. Proteins placed by automatic annotation (unreviewed entries).

Sub-pathway: 1-deoxy-D-xylulose 5-phosphate from D-glyceraldehyde 3-phosphate and pyruvate
Step 1 of 1: 1-deoxy-D-xylulose-5-phosphate synthase (EC 2.2.1.7). Genes: dxs (LK10_09780, A0A0B2AIG9)
  D-glyceraldehyde 3-phosphate + pyruvate + H(+) = 1-deoxy-D-xylulose 5-phosphate + CO2 [RHEA:12605]
